Hormone signaling - Salmo trutta (river trout) (part 2 of 2)
KEGG pathway stru04081
Organism: Salmo trutta (river trout) (Eukaryotes > Animals > Fishes > other Teleostei)
Genes are placed on KEGG's reference pathway by orthology. The organism may not use every step.

## Genes
- 115204162: cAMP-dependent protein kinase catalytic subunit alpha isoform X1 [K04345; EC 2.7.11.11]
- 115177669: guanine nucleotide-binding protein subunit alpha-12 [K04346]
- 115181662: guanine nucleotide-binding protein subunit alpha-12 [K04346]
- 115156710: guanine nucleotide-binding protein G(I)/G(S)/G(O) subunit gamma-12 [K04347]
- 115158596: guanine nucleotide-binding protein G(I)/G(S)/G(O) subunit gamma-12 [K04347]
- 115169987: guanine nucleotide-binding protein G(I)/G(S)/G(O) subunit gamma-12 [K04347]
- 115171744: guanine nucleotide-binding protein G(I)/G(S)/G(O) subunit gamma-12 [K04347]
- 115192327: guanine nucleotide-binding protein G(I)/G(S)/G(O) subunit gamma-12 [K04347]
- 115206146: guanine nucleotide-binding protein G(I)/G(S)/G(O) subunit gamma-12 [K04347]
- 115157370: rap guanine nucleotide exchange factor 4-like isoform X1 [K04351]
- 115160763: rap guanine nucleotide exchange factor 4-like isoform X1 [K04351]
- 115149432: tyrosine-protein kinase JAK2-like isoform X1 [K04447; EC 2.7.10.2]
- 115159121: tyrosine-protein kinase JAK2-like isoform X1 [K04447; EC 2.7.10.2]
- jak2b (115164747): tyrosine-protein kinase JAK2-like [K04447; EC 2.7.10.2]
- 115149222: mothers against decapentaplegic homolog 4 [K04501]
- smad4a (115159360): mothers against decapentaplegic homolog 4 [K04501]
- smad4b (115164984): LOW QUALITY PROTEIN: mothers against decapentaplegic homolog 4 [K04501]
- smad10a (115173628): mothers against decapentaplegic homolog 4 [K04501]
- 115175837: mothers against decapentaplegic homolog 4 [K04501]
- smad10b (115176558): mothers against decapentaplegic homolog 4 [K04501]
- 115180008: mothers against decapentaplegic homolog 4 [K04501]
- 115199711: mothers against decapentaplegic homolog 4 [K04501]
- 115150254: Ras homolog gene family, member A [K04513]
- 115150994: Ras homolog gene family, member A [K04513]
- 115165260: Ras homolog gene family, member A [K04513]
- 115165905: Ras homolog gene family, member A [K04513]
- rhoab (115166252): Ras homolog gene family, member A [K04513]
- 115168240: Ras homolog gene family, member A [K04513]
- 115168296: Ras homolog gene family, member A [K04513]
- 115208179: Ras homolog gene family, member A [K04513]
- 115148215: insulin [K04526]
- 115153684: insulin [K04526]
- 115190165: insulin [K04526]
- 115157526: insulin receptor-like isoform X1 [K04527; EC 2.7.10.1]
- 115158830: insulin receptor-like isoform X1 [K04527; EC 2.7.10.1]
- 115169288: insulin receptor-like [K04527; EC 2.7.10.1]
- 115192162: insulin receptor-like [K04527; EC 2.7.10.1]
- 115151946: guanine nucleotide-binding protein G(o) subunit alpha-like isoform X1 [K04534]
- 115167222: guanine nucleotide-binding protein G(o) subunit alpha-like [K04534]
- 115196816: guanine nucleotide-binding protein G(o) subunit alpha isoform X1 [K04534]
- 115203115: guanine nucleotide-binding protein G(o) subunit alpha-like [K04534]
- 115150951: guanine nucleotide-binding protein G(I)/G(S)/G(T) subunit beta-1 [K04536]
- 115165854: guanine nucleotide-binding protein G(I)/G(S)/G(T) subunit beta-1 [K04536]
- 115168183: guanine nucleotide-binding protein G(I)/G(S)/G(T) subunit beta-1 [K04536]
- 115207476: guanine nucleotide-binding protein G(I)/G(S)/G(T) subunit beta-1 [K04536]
- 115148966: guanine nucleotide-binding protein G(I)/G(S)/G(T) subunit beta-2 [K04537]
- 115154423: guanine nucleotide-binding protein G(I)/G(S)/G(T) subunit beta-2 [K04537]
- 115151527: guanine nucleotide-binding protein subunit beta-4 [K04538]
- 115157969: guanine nucleotide-binding protein subunit beta-4 [K04538]
- 115166976: guanine nucleotide-binding protein subunit beta-5 [K04539]
- 115192893: guanine nucleotide-binding protein subunit beta-5 [K04539]
- 115196590: guanine nucleotide-binding protein subunit beta-5 [K04539]
- 115203340: guanine nucleotide-binding protein subunit beta-5 [K04539]
- 115154675: guanine nucleotide-binding protein G(I)/G(S)/G(O) subunit gamma-3 [K04540]
- 115204272: guanine nucleotide-binding protein G(I)/G(S)/G(O) subunit gamma-3 [K04540]
- gng4 (115155336): guanine nucleotide-binding protein G(I)/G(S)/G(O) subunit gamma-4 [K04541]
- 115200873: guanine nucleotide-binding protein G(I)/G(S)/G(O) subunit gamma-4 [K04541]
- 115147636: guanine nucleotide-binding protein G(I)/G(S)/G(O) subunit gamma-5 [K04542]
- 115157229: guanine nucleotide-binding protein G(I)/G(S)/G(O) subunit gamma-5 [K04542]
- 115169550: guanine nucleotide-binding protein G(I)/G(S)/G(O) subunit gamma-5 [K04542]
- 115171595: guanine nucleotide-binding protein G(I)/G(S)/G(O) subunit gamma-5 [K04542]
- 115178752: guanine nucleotide-binding protein G(I)/G(S)/G(O) subunit gamma-5 [K04542]
- 115204620: guanine nucleotide-binding protein G(I)/G(S)/G(O) subunit gamma-5 [K04542]
- 115179427: guanine nucleotide-binding protein G(I)/G(S)/G(O) subunit gamma-7 [K04543]
- gng7 (115196192): guanine nucleotide-binding protein G(I)/G(S)/G(O) subunit gamma-7 [K04543]
- 115154745: guanine nucleotide-binding protein G(I)/G(S)/G(O) subunit gamma-8 [K04544]
- 115204352: guanine nucleotide-binding protein G(I)/G(S)/G(O) subunit gamma-8 [K04544]
- gng10 (115149533): guanine nucleotide-binding protein G(I)/G(S)/G(O) subunit gamma-10 [K04545]
- 115158917: guanine nucleotide-binding protein G(I)/G(S)/G(O) subunit gamma-13 [K04547]
- 115188940: guanine nucleotide-binding protein G(I)/G(S)/G(O) subunit gamma-13 [K04547]
- gng13b (115189487): guanine nucleotide-binding protein G(I)/G(S)/G(O) subunit gamma-13 [K04547]
- 115189506: guanine nucleotide-binding protein G(I)/G(S)/G(O) subunit gamma-13 [K04547]
- 115173221: guanine nucleotide-binding protein G(T) subunit gamma-T1 [K04548]
- 115176153: guanine nucleotide-binding protein G(T) subunit gamma-T1 [K04548]
- 115170993: guanine nucleotide-binding protein G(I)/G(S)/G(O) subunit gamma-T2 [K04549]
- gngt2a (115196795): guanine nucleotide-binding protein G(I)/G(S)/G(O) subunit gamma-T2 [K04549]
- gngt2b (115201458): guanine nucleotide-binding protein G(I)/G(S)/G(O) subunit gamma-T2 [K04549]
- calcr (115174020): calcitonin gene-related peptide type 1 receptor [K04576]
- 115175528: calcitonin gene-related peptide type 1 receptor isoform X1 [K04576]
- 115170939: corticotropin-releasing factor receptor 1 isoform X1 [K04578]
- 115196407: corticotropin-releasing factor receptor 1 [K04578]
- 115157209: corticotropin-releasing factor receptor 2 isoform X1 [K04579]
- 115169568: corticotropin-releasing factor receptor 2-like isoform X1 [K04579]
- 115163050: glucagon receptor isoform X1 [K04580]
- 115206008: glucagon receptor isoform X1 [K04580]
- 115148558: glucagon receptor-like [K04583]
- 115180745: glucagon receptor [K04583]
- 115184163: glucagon receptor [K04583]
- 115184164: glucagon receptor-like isoform X1 [K04583]
- 115151588: growth hormone-releasing hormone receptor-like [K04584]
- 115158029: growth hormone-releasing hormone receptor-like isoform X1 [K04584]
- 115157207: parathyroid hormone\/parathyroid hormone-related peptide receptor [K04585]
- pth3r (115162063): parathyroid hormone 3 receptor [K04585]
- pth1r (115169570): parathyroid hormone\/parathyroid hormone-related peptide receptor [K04585]
- 115157578: vasoactive intestinal polypeptide receptor isoform X1 [K04589]
- 115158669: pituitary adenylate cyclase-activating polypeptide type I receptor [K04589]
- ghrhr2 (115163436): growth hormone releasing hormone receptor 2 [K04589]
- 115193016: pituitary adenylate cyclase-activating polypeptide type I receptor-like [K04589]
- vipr1b (115195294): vasoactive intestinal polypeptide receptor 1b [K04589]
- 115151817: vasoactive intestinal polypeptide receptor 2 isoform X1 [K04590]
- 115156911: vasoactive intestinal polypeptide receptor 2 [K04590]
- 115169812: vasoactive intestinal polypeptide receptor 2-like isoform X1 [K04590]
- 115150537: guanine nucleotide-binding protein G(i) subunit alpha [K04630]
- 115150599: guanine nucleotide-binding protein G(i) subunit alpha [K04630]
- 115150976: guanine nucleotide-binding protein G(i) subunit alpha [K04630]
- 115152154: guanine nucleotide-binding protein G(i) subunit alpha [K04630]
- 115165324: guanine nucleotide-binding protein G(i) subunit alpha [K04630]
- 115168690: guanine nucleotide-binding protein G(i) subunit alpha [K04630]
- gnai1 (115180555): guanine nucleotide-binding protein G(i) subunit alpha [K04630]
- 115197349: guanine nucleotide-binding protein G(i) subunit alpha [K04630]
- 115199006: guanine nucleotide-binding protein G(i) subunit alpha [K04630]
- gnai2b (115207454): guanine nucleotide-binding protein G(i) subunit alpha [K04630]
- 115207803: guanine nucleotide-binding protein G(i) subunit alpha [K04630]
- 115207876: guanine nucleotide-binding protein G(i) subunit alpha [K04630]
- 115166205: guanine nucleotide-binding protein G(s) subunit alpha [K04632]
- gnas (115168329): guanine nucleotide-binding protein G(s) subunit alpha [K04632]
- 115149346: guanine nucleotide-binding protein G(q) subunit alpha [K04634]
- 115159209: guanine nucleotide-binding protein G(q) subunit alpha [K04634]
- 115164831: guanine nucleotide-binding protein G(q) subunit alpha [K04634]
- 115199825: guanine nucleotide-binding protein G(q) subunit alpha [K04634]
- 115158280: guanine nucleotide-binding protein subunit alpha-11 [K04635]
- 115179716: guanine nucleotide-binding protein subunit alpha-11 [K04635]
- 115192595: guanine nucleotide-binding protein subunit alpha-11 [K04635]
- 115196175: guanine nucleotide-binding protein subunit alpha-11 [K04635]
- 115164830: guanine nucleotide-binding protein subunit alpha-14-like [K04636]
- 115199826: guanine nucleotide-binding protein subunit alpha-14-like [K04636]
- 115158284: guanine nucleotide-binding protein subunit alpha-11-like isoform X1 [K04637]
- 115192594: guanine nucleotide-binding protein subunit alpha-11-like [K04637]
- 115156644: guanine nucleotide-binding protein subunit alpha-13 [K04639]
- 115171929: guanine nucleotide-binding protein subunit alpha-13 [K04639]
- 115201224: guanine nucleotide-binding protein subunit alpha-13 [K04639]
- 115208564: guanine nucleotide-binding protein subunit alpha-13 [K04639]
- amh (115158261): muellerian-inhibiting factor [K04665]
- 115153130: bone morphogenetic protein receptor type-1A-like isoform X1 [K04673; EC 2.7.11.30]
- 115193873: bone morphogenetic protein receptor type-1A-like isoform X1 [K04673; EC 2.7.11.30]
- acvr1 (115156083): activin receptor type-1 isoform X1 [K04675; EC 2.7.11.30]
- 115160701: activin receptor type-1-like isoform X1 [K04675; EC 2.7.11.30]
- 115179357: activin receptor type-1-like [K04675; EC 2.7.11.30]
- acvr1l (115196161): activin receptor type-1-like [K04675; EC 2.7.11.30]
- 115191790: mothers against decapentaplegic homolog 1 [K04676]
- smad1 (115194736): mothers against decapentaplegic homolog 1 isoform X1 [K04676]
- 115202239: mothers against decapentaplegic homolog 1 [K04676]
- 115171116: signal transducer and activator of transcription 3 [K04692]
- 115179399: signal transducer and activator of transcription 3 [K04692]
- 115197994: signal transducer and activator of transcription 3 [K04692]
- mchr2b (115166598): melanin concentrating hormone receptor 2b [K05054]
- 115175797: melanin-concentrating hormone receptor 2 [K05054]
- 115176988: melanin-concentrating hormone receptor 2-like [K05054]
- 115205756: melanin-concentrating hormone receptor 2 [K05054]
- lepr (115158716): leptin receptor [K05062]
- 115192238: leptin receptor-like [K05062]
- 115170545: erythropoietin receptor-like [K05079]
- 115201064: erythropoietin receptor-like [K05079]
- ghrb (115159608): growth hormone receptor-like isoform X1 [K05080]
- ghra (115164182): growth hormone receptor-like isoform X1 [K05080]
- 115179197: prolactin receptor-like isoform X1 [K05080]
- 115196374: prolactin receptor-like isoform X1 [K05080]
- 115200461: growth hormone receptor-like [K05080]
- 115204032: growth hormone receptor-like [K05080]
- prlra (115149467): prolactin receptor [K05081]
- prlrb (115164756): prolactin receptor-like isoform X1 [K05081]
- 115158747: thrombopoietin receptor-like isoform X1 [K05082]
- 115192210: thrombopoietin receptor-like [K05082]
- 115151978: insulin-like growth factor 1 receptor [K05087; EC 2.7.10.1]
- 115182685: insulin-like growth factor 1 receptor [K05087; EC 2.7.10.1]
- igf1ra (115196778): insulin-like growth factor 1 receptor [K05087; EC 2.7.10.1]
- 115203659: insulin-like growth factor 1 receptor isoform X1 [K05087; EC 2.7.10.1]
- 115161912: proopiomelanocortin [K05228]
- 115172963: proopiomelanocortin [K05228]
- 115187348: proopiomelanocortin [K05228]
- sst1.2 (115205823): somatostatin-2-like [K05237]
- 115159520: arginine vasopressin [K05242]
- 115164196: arginine vasopressin [K05242]
- 115204118: arginine vasopressin [K05242]
- 115204108: isotocin-neurophysin IT 1 [K05243]
- 115166445: thyrotropin subunit beta [K05251]
- 115150200: progonadoliberin-2-like [K05252]
- 115153238: progonadoliberin-3 [K05252]
- 115193385: progonadoliberin-3 [K05252]
- 115207108: progonadoliberin-2 [K05252]
- 115166438: thyrotropin-releasing hormone [K05253]
- trh (115168430): thyrotropin-releasing hormone [K05253]
- ghrl (115207096): ghrelin [K05254]
- 115156925: corticoliberin-1-like [K05256]
- 115169801: corticoliberin-like [K05256]
- gip (115158732): gastric inhibitory polypeptide [K05258]
- gip (115200834): gastric inhibitory polypeptide [K05258]
- 115155363: glucagon-1-like [K05259]
- 115160717: glucagon-1-like [K05259]
- 115196098: glucagon-1 [K05259]
- ghrh (115150892): growth hormone-releasing hormone [K05260]
- 115153322: vasoactive intestinal peptide [K05264]
- vipb (115178151): vasoactive intestinal peptide [K05264]
- vip (115193630): vasoactive intestinal peptide [K05264]
- mlnr (115163845): growth hormone secretagogue receptor type 1 [K05266]
- prlh (115155371): prolactin-releasing peptide [K05269]
- 115152051: leptin [K05424]
- 115194367: erythropoietin isoform X1 [K05437]
- epoa (115198366): erythropoietin isoform X1 [K05437]
- 115204222: erythropoietin-like isoform X1 [K05437]
- 115196507: somatotropin-2 [K05438]
- prl (115170860): prolactin [K05439]
- prl2 (115180378): prolactin [K05439]
- 115180501: insulin-like growth factor 1 [K05459]
- 115198940: insulin-like growth factor 1 [K05459]
- 115150079: proto-oncogene tyrosine-protein kinase Src-like isoform X1 [K05704; EC 2.7.10.2]
- 115165589: proto-oncogene tyrosine-protein kinase Src-like isoform X1 [K05704; EC 2.7.10.2]
- src (115167934): proto-oncogene tyrosine-protein kinase Src isoform X1 [K05704; EC 2.7.10.2]
- 115208382: proto-oncogene tyrosine-protein kinase Src-like isoform X1 [K05704; EC 2.7.10.2]
- 115148531: D(5)-like dopamine receptor [K05840]
- 115149853: D(1B) dopamine receptor-like [K05840]
- 115153292: D(1C) dopamine receptor-like [K05840]
- 115193381: D(1C) dopamine receptor-like [K05840]
- 115200796: D(5)-like dopamine receptor [K05840]
- drd5a (115207109): D(1B) dopamine receptor-like [K05840]
- plcb2 (115162398): 1-phosphatidylinositol 4,5-bisphosphate phosphodiesterase beta-2 [K05858; EC 3.1.4.11]
- 115172491: phosphatidylinositol phospholipase C, beta [K05858; EC 3.1.4.11]
- 115172765: phosphatidylinositol phospholipase C, beta [K05858; EC 3.1.4.11]
- 115174482: phosphatidylinositol phospholipase C, beta [K05858; EC 3.1.4.11]
- 115174483: phosphatidylinositol phospholipase C, beta [K05858; EC 3.1.4.11]
- 115184997: phosphatidylinositol phospholipase C, beta [K05858; EC 3.1.4.11]
- 115198619: phosphatidylinositol phospholipase C, beta [K05858; EC 3.1.4.11]
- 115199598: phosphatidylinositol phospholipase C, beta [K05858; EC 3.1.4.11]
- itgav (115155445): integrin alpha-V [K06487]
- 115160573: integrin alpha-V [K06487]
- 115161137: integrin beta-3 isoform X1 [K06493]
- 115171083: integrin beta-3 [K06493]
- 115197615: integrin beta-3-like isoform X1 [K06493]
- 115155832: insulin receptor substrate 2 [K07187]
- 115161187: insulin receptor substrate 2 [K07187]
- irs2a (115179428): insulin receptor substrate 2 [K07187]
- 115194642: insulin receptor substrate 2 [K07187]
- 115195908: insulin receptor substrate 2 [K07187]
- 115198586: insulin receptor substrate 2 [K07187]
- 115202642: insulin receptor substrate 2 [K07187]
- adipoqa (115148164): adiponectin [K07296]
- adipoqb (115156597): adiponectin [K07296]
- 115150436: adiponectin receptor [K07297]
- 115189968: adiponectin receptor [K07297]
- adipor1a (115207984): adiponectin receptor [K07297]
- 115151815: serine/threonine-protein kinase STK11-like isoform X1 [K07298; EC 2.7.11.1]
- 115157419: serine/threonine-protein kinase STK11-like [K07298; EC 2.7.11.1]
- 115158222: serine/threonine-protein kinase STK11-like [K07298; EC 2.7.11.1]
- 115169402: serine/threonine-protein kinase STK11-like [K07298; EC 2.7.11.1]
- 115153218: cGMP-dependent protein kinase 1-like isoform X1 [K07376; EC 2.7.11.12]
- 115157023: cGMP-dependent protein kinase 1-like isoform X1 [K07376; EC 2.7.11.12]
- 115193760: cGMP-dependent protein kinase 1-like isoform X1 [K07376; EC 2.7.11.12]
- prkg1b (115201173): cGMP-dependent protein kinase 1 isoform X1 [K07376; EC 2.7.11.12]
- 115173520: guanine nucleotide-binding protein G(I)/G(S)/G(T) subunit beta-3 [K07825]
- 115175948: guanine nucleotide-binding protein G(I)/G(S)/G(T) subunit beta-3 [K07825]
- 115176477: guanine nucleotide-binding protein G(I)/G(S)/G(T) subunit beta-3 [K07825]
- 115177279: guanine nucleotide-binding protein G(I)/G(S)/G(T) subunit beta-3 [K07825]
- 115161966: guanine nucleotide-binding protein G(I)/G(S)/G(O) subunit gamma-2 [K07826]
- 115172221: guanine nucleotide-binding protein G(I)/G(S)/G(O) subunit gamma-2 [K07826]
- 115165650: Rap guanine nucleotide exchange factor 3 [K08014]
- rapgef3 (115167990): Rap guanine nucleotide exchange factor 3 [K08014]
- iapp (115180335): islet amyloid polypeptide [K08039]
- 115197922: islet amyloid polypeptide [K08039]
- 115157130: adenylate cyclase 1 [K08041; EC 4.6.1.1]
- 115158652: adenylate cyclase 1 [K08041; EC 4.6.1.1]
- 115169640: adenylate cyclase 1 [K08041; EC 4.6.1.1]
- adcy2b (115173833): adenylate cyclase 2 [K08042; EC 4.6.1.1]
- 115175633: adenylate cyclase 2 [K08042; EC 4.6.1.1]
- 115175579: adenylate cyclase 3 [K08043; EC 4.6.1.1]
- 115177411: adenylate cyclase 3 [K08043; EC 4.6.1.1]
- 115191681: adenylate cyclase 3 [K08043; EC 4.6.1.1]
- adcy5 (115155606): adenylate cyclase 5 [K08045; EC 4.6.1.1]
- 115160940: adenylate cyclase 5 [K08045; EC 4.6.1.1]
- 115165462: adenylate cyclase 6 [K08046; EC 4.6.1.1]
- adcy6a (115166185): adenylate cyclase 6 [K08046; EC 4.6.1.1]
- 115167808: adenylate cyclase 6 [K08046; EC 4.6.1.1]
- 115168355: adenylate cyclase 6 [K08046; EC 4.6.1.1]
- 115167552: adenylate cyclase 7 [K08047; EC 4.6.1.1]
- 115203287: adenylate cyclase 7 [K08047; EC 4.6.1.1]
- adcy8 (115156513): adenylate cyclase type 8 isoform X1 [K08048; EC 4.6.1.1]
- si:ch211-132f19.7 (115161910): adenylate cyclase 8 [K08048; EC 4.6.1.1]
- 115147400: adenylate cyclase 9 [K08049; EC 4.6.1.1]
- 115171775: adenylate cyclase 9 [K08049; EC 4.6.1.1]
- 115178829: adenylate cyclase 9 [K08049; EC 4.6.1.1]
- 115206444: adenylate cyclase 9 [K08049; EC 4.6.1.1]
- 115162672: monocarboxylate transporter 10-like [K08187]
- 115174896: monocarboxylate transporter 10-like [K08187]
- slc16a10 (115194078): monocarboxylate transporter 10-like [K08187]
- 115168572: monocarboxylate transporter 8-like [K08231]
- 115204330: monocarboxylate transporter 8-like isoform X1 [K08231]
- 115205596: monocarboxylate transporter 8-like [K08231]
- 115173782: thyroid hormone receptor beta isoform X1 [K08362]
- 115175690: thyroid hormone receptor beta isoform X1 [K08362]
- ramp1 (115155558): receptor activity-modifying protein 1 [K08447]
- 115160877: receptor activity-modifying protein 1 [K08447]
- 115161417: receptor activity-modifying protein 1 [K08447]
- 115179593: receptor activity-modifying protein 1 isoform X1 [K08447]
- 115195178: receptor activity-modifying protein 1 [K08447]
- 115171132: receptor activity-modifying protein 1 isoform X1 [K08448]
- 115198176: receptor activity-modifying protein 1 isoform X1 [K08448]
- 115150679: receptor activity-modifying protein 3 isoform X1 [K08449]
- 115195530: receptor activity-modifying protein 3 isoform X1 [K08449]
- 115201499: gonadotropin subunit beta-2 [K08521]
- 115201502: gonadotropin subunit beta-2 [K08521]
- 115162552: glycoprotein hormones alpha chain 1-like [K08522]
- 115172139: glycoprotein hormones alpha chain 1 [K08522]
- 115192044: glycoprotein hormones alpha chain 2 [K08522]
- 115202069: glycoprotein hormones alpha chain 2-like [K08522]
- esr1 (115182237): estrogen receptor alpha [K08550]
- 115161802: estrogen receptor beta-like [K08551]
- 115172515: estrogen receptor beta-like isoform X1 [K08551]
- 115151039: DCC-interacting protein 13 alpha [K08733]
- appl1 (115207383): DCC-interacting protein 13-alpha isoform X1 [K08733]
- slco1c1 (115180354): solute carrier organic anion transporter family member 1C1-like isoform X1 [K08747]
- slco1d1 (115180518): solute carrier organic anion transporter family member 1C1-like [K08747]
- 115197675: solute carrier organic anion transporter family member 1C1-like [K08747]
- slco1e1 (115198658): solute carrier organic anion transporter family member 1C1-like [K08747]
- 115198764: solute carrier organic anion transporter family member 1C1-like isoform X1 [K08747]
- agt (115201480): angiotensinogen [K09821]
- 115161213: signal transducer and activator of transcription 5B-like isoform X1 [K11224]
- 115171115: signal transducer and activator of transcription 5B-like [K11224]
- 115198021: signal transducer and activator of transcription 5B-like isoform X1 [K11224]
- 115153591: heat-stable enterotoxin receptor-like [K12320; EC 4.6.1.2]
- 115171297: heat-stable enterotoxin receptor-like [K12320; EC 4.6.1.2]
- 115200030: heat-stable enterotoxin receptor-like [K12320; EC 4.6.1.2]
- 115201328: heat-stable enterotoxin receptor-like isoform X1 [K12320; EC 4.6.1.2]
- 115173623: atrial natriuretic peptide receptor 1-like [K12323; EC 4.6.1.2]
- 115175842: atrial natriuretic peptide receptor 1-like [K12323; EC 4.6.1.2]
- 115176751: atrial natriuretic peptide receptor 1-like isoform X1 [K12323; EC 4.6.1.2]
- 115179822: atrial natriuretic peptide receptor 1-like [K12323; EC 4.6.1.2]
- 115157926: atrial natriuretic peptide receptor 2-like isoform X1 [K12324; EC 4.6.1.2]
- 115159593: atrial natriuretic peptide receptor 2-like isoform X1 [K12324; EC 4.6.1.2]
- 115195009: atrial natriuretic peptide receptor 2-like [K12324; EC 4.6.1.2]
- npr2 (115204045): atrial natriuretic peptide receptor 2-like isoform X1 [K12324; EC 4.6.1.2]
- 115167090: calcitonin [K12332]
- 115192805: calcitonin [K12332]
- 115197081: calcitonin [K12332]
- 115203235: calcitonin [K12332]
- 115166010: natriuretic peptide A [K12334]
- 115168940: natriuretic peptide A [K12334]
- 115168942: natriuretic peptide A [K12334]
- nppc (115151481): C-type natriuretic peptide [K12336]
- 115157944: natriuretic peptide C [K12336]
- 115168799: natriuretic peptide C [K12336]
- 115177240: natriuretic peptide C [K12336]
- 115188207: natriuretic peptide C [K12336]
- nppcl2 (115197891): natriuretic peptide C [K12336]
- nos1 (115164132): nitric-oxide synthase, brain [K13240; EC 1.14.13.39]
- 115200502: nitric-oxide synthase, brain [K13240; EC 1.14.13.39]
- 115149215: bone morphogenetic protein receptor type-1B-like [K13578; EC 2.7.11.30]
- bmpr1bb (115159366): bone morphogenetic protein receptor type-1B-like [K13578; EC 2.7.11.30]
- bmpr1ba (115164992): bone morphogenetic protein receptor type-1B [K13578; EC 2.7.11.30]
- igf2b (115197190): insulin-like growth factor II [K13769]
- slc40a1 (115156142): solute carrier family 40 member 1 [K14685]
- 115160664: solute carrier family 40 member 1-like [K14685]
- 115165916: uncharacterized protein LOC115165916 [K14685]
- 115176435: solute carrier family 40 member 1-like [K14685]
- 115184112: solute carrier family 40 member 1-like [K14685]
- 115188259: solute carrier family 40 member 1-like [K14685]
- hephl1b (115204688): hephaestin [K14735; EC 1.16.3.1]
- pdyn (115166069): proenkephalin-B [K15840]
- 115148954: insulin receptor substrate 1 [K16172]
- 115154413: insulin receptor substrate 1 [K16172]
- 115194272: insulin receptor substrate 1 [K16172]
- 115198274: insulin receptor substrate 1 [K16172]
- irs1 (115205827): insulin receptor substrate 1 isoform X1 [K16172]
- 115167106: mothers against decapentaplegic homolog 5 [K16790]
- 115205737: mothers against decapentaplegic homolog 5 [K16790]
- smad9 (115204638): mothers against decapentaplegic homolog 9 isoform X1 [K16791]
- dio2 (115161951): type II thyroxine 5'-deiodinase [K17904; EC 1.21.99.4]
- dio2 (115172204): type II thyroxine 5'-deiodinase [K17904; EC 1.21.99.4]
- 115156825: proenkephalin-A-like [K18832]
- penka (115169873): proenkephalin-A-like [K18832]
- penkb (115195704): proenkephalin-A [K18832]
- 115153151: cGMP-dependent protein kinase 2-like [K19477; EC 2.7.11.12]
- 115174456: cGMP-dependent protein kinase 1-like isoform X1 [K19477; EC 2.7.11.12]
- 115189308: cGMP-dependent protein kinase 1-like [K19477; EC 2.7.11.12]
- prkg2l (115193847): cGMP-dependent protein kinase 2-like [K19477; EC 2.7.11.12]
- 115177216: hepcidin [K23106]
- 115174757: urocortin [K23142]
- uts1 (115192309): urocortin [K23142]
